Nucleotide Metabolism in Clostridium lundense DSM 17049
Subsystem of EMBL GEMs Clostridium lundense DSM 17049, a genome-scale metabolic model of Clostridium lundense DSM 17049. It holds 4 reactions and 4 genes.
The model file names no subsystems; reactions are grouped by the subsystem or pathway that their identifiers have in BiGG, VMH, KEGG or MetaCyc, so a group may be only a fragment of its pathway.

1. Adenylate kinase (Inorganic triphosphate), EC 2.7.4.3
   AMP + Inorganic triphosphate <=> ADP + Diphosphate  (cytosol)
   Genes: WP_027625098.1

2. CMP deaminase, EC 3.5.4.12
   CMP + H+ + H2O => Ammonium + UMP  (cytosol)
   Genes: WP_027623669.1

3. CTP synthase  NH3, EC 6.3.4.2
   ATP + Ammonium + UTP => ADP + CTP + 2 H+ + Phosphate  (cytosol)
   Genes: WP_027623654.1

4. 5-Methylcytosine aminohydrolase, EC 3.5.4.1
   H+ + H2O + 5-Methylcytosine <=> Ammonium + Thymine  (cytosol)
   Genes: WP_027626463.1